Lipoprotein biosynthesis (N-acyl transfer) in Petrotoga miotherma DSM 10691

Class: Protein modification. Proteins placed by automatic annotation (unreviewed entries).

Member: apolipoprotein N-acyltransferase (EC 2.3.1.269). Genes: lnt (X928_06550, A0A2K1PA88)
  N-terminal S-1,2-diacyl-sn-glyceryl-L-cysteinyl-[lipoprotein] + a glycerophospholipid = N-acyl-S-1,2-diacyl-sn-glyceryl-L-cysteinyl-[lipoprotein] + a 2-acyl-sn-glycero-3-phospholipid + H(+) [RHEA:48228]
